Other glycan degradation - Cucumis melo (muskmelon)
KEGG pathway cmo00511
Organism: Cucumis melo (muskmelon) (Eukaryotes > Plants > Eudicots > Cucumber family)
Projected from a reference pathway through KEGG orthologs, so not all of it need apply to this organism.
Class: Metabolism > Glycan biosynthesis and metabolism

## Genes
* 103489515: uncharacterized protein LOC103489515 [K01190; EC 3.2.1.23]
* 103502003: beta-galactosidase 17 isoform X2 [K12309; EC 3.2.1.23]
* 103503058: beta-hexosaminidase 2 [K12373; EC 3.2.1.52]
* 103500188: beta-hexosaminidase 1 [K12373; EC 3.2.1.52]
* 103485909: beta-hexosaminidase 3 [K12373; EC 3.2.1.52]
* 103503143: alpha-mannosidase precursor [K01191; EC 3.2.1.24]
* 103485145: alpha-mannosidase [K01191; EC 3.2.1.24]
* 103495146: cytosolic endo-beta-N-acetylglucosaminidase 1-like [K01227; EC 3.2.1.96]
* 103495145: cytosolic endo-beta-N-acetylglucosaminidase 1 isoform X1 [K01227; EC 3.2.1.96]
* 103502990: alpha-L-fucosidase 1 [K01206; EC 3.2.1.51]
* 103482884: alpha-L-fucosidase 1-like isoform X1 [K01206; EC 3.2.1.51]
* 103496193: alpha-L-fucosidase 2 [K15923; EC 3.2.1.51]
* 103494471: probable isoaspartyl peptidase/L-asparaginase 3 isoform X3 [K01444; EC 3.5.1.26]
* 103502562: uncharacterized protein LOC103502562 isoform X2 [K17108; EC 3.2.1.45]
* 103496976: uncharacterized protein LOC103496976 isoform X1 [K17108; EC 3.2.1.45]
* 103498676: uncharacterized protein LOC103498676 isoform X2 [K17108; EC 3.2.1.45]
